# Oxidative phosphorylation - Ekhidna algicida
KEGG pathway ealg00190
Organism: Ekhidna algicida (Prokaryotes > Bacteria > Bacteroidota > Ekhidna)
Genes are placed on KEGG's reference pathway by orthology. The organism may not use every step.
Only part of this genome's gene assignments is listed here.
Class: Metabolism > Energy metabolism

Reactions:
* Ubiquinone + NADH + H+ => Ubiquinol + NAD+. Ubiquinone + NADH + H+ + 4 H+ <=> Ubiquinol + NAD+ + 4 H+ (R11945, EC 7.1.1.2). Catalysed by NADH-quinone oxidoreductase subunit H: nuoH (ACL8WY_02880).

Other genes on the map:
* atpA (ACL8WY_11295): F-type H+/Na+-transporting ATPase subunit alpha [K02111; EC 7.1.2.2, 7.2.2.1]
* atpD (ACL8WY_12270): F-type H+/Na+-transporting ATPase subunit beta [K02112; EC 7.1.2.2, 7.2.2.1]
* atpC (ACL8WY_12275): F-type H+-transporting ATPase subunit epsilon [K02114]

Modules complete in this genome:
* F-type ATPase, prokaryotes and chloroplasts (M00157)
